Pyridoxine 5'-phosphate biosynthesis in Pulveribacter suum

Class: Cofactor biosynthesis. Proteins placed by automatic annotation (unreviewed entries).

Sub-pathway: pyridoxine 5'-phosphate from D-erythrose 4-phosphate
Step 3 of 5: phosphoserine transaminase (EC 2.6.1.52). Genes: serC (C7H73_09980, A0A2P1NLM8)
  O-phospho-L-serine + 2-oxoglutarate = 3-phosphooxypyruvate + L-glutamate [RHEA:14329]
  4-(phosphooxy)-L-threonine + 2-oxoglutarate = (R)-3-hydroxy-2-oxo-4-phosphooxybutanoate + L-glutamate [RHEA:16573]
Step 5 of 5: pyridoxine 5'-phosphate synthase (EC 2.6.99.2). Genes: pdxJ (C7H73_05905, A0A2P1NJJ7)
  3-amino-2-oxopropyl phosphate + 1-deoxy-D-xylulose 5-phosphate = pyridoxine 5'-phosphate + phosphate + 2 H2O + H(+) [RHEA:15265]
